Carbohydrate-active enzymes of one genome, by CAZy family (locus or protein name [GenBank protein]).
Glycoside Hydrolases (GH) in 8 proteins; Carbohydrate-Binding Modules (CBM) in 1 proteins

GH13 (4): MBVR141_0423 [BBA22296.1]; MBVR141_0389 [BBA22277.1]; MBVR141_0392 [BBA22280.1]; MBVR141_0402 [BBA22287.1]
GH32 (1): MBVR141_0913 [BBA22576.1]
GH65 (1): MBVR141_0388 [BBA22276.1]
GH84 (1): MBVR141_0256 [BBA22202.1]
CBM48+GH13 (1): MBVR141_0390 [BBA22278.1]

Together, these records describe Mycoplasmopsis bovirhinis HAZ141_2.